Tryptophan metabolism - Manihot esculenta (cassava)
KEGG pathway mesc00380
Organism: Manihot esculenta (cassava) (Eukaryotes > Plants > Eudicots > Spurge family)
Genes are placed on KEGG's reference pathway by orthology. The organism may not use every step.
Class: Metabolism > Amino acid metabolism

Melatonin biosynthesis, plants, tryptophan => serotonin => melatonin (module M00936, complete in this genome)
(1) L-Tryptophan => Tryptamine. L-Tryptophan <=> Tryptamine + CO2 (R00685, EC 4.1.1.105, 4.1.1.28). Catalysed by aromatic-L-amino-acid/L-tryptophan decarboxylase: 110628599, 110627254.
(2) Tryptamine => Serotonin. Tryptamine + [Reduced NADPH---hemoprotein reductase] + Oxygen <=> Serotonin + [Oxidized NADPH---hemoprotein reductase] + H2O (R12659, EC 1.14.14.186). Catalysed by tryptamine 5-hydroxylase: 110628366.
(3) Serotonin => N-Acetylserotonin. Acetyl-CoA + Serotonin <=> CoA + N-Acetylserotonin (R02911, EC 2.3.1.87). Catalysed by aralkylamine N-acetyltransferase: 110621806, 110630270.
(4) N-Acetylserotonin => Melatonin. S-Adenosyl-L-methionine + N-Acetylserotonin <=> S-Adenosyl-L-homocysteine + Melatonin (R03130, EC 2.1.1.4). Catalysed by caffeic acid 3-O-methyltransferase / acetylserotonin O-methyltransferase / flavone 3'-O-methyltransferase: 110620427, 110627924, 110609830, 110626912, 110606332, 110620573, 110621614, 110621616, 110625885, 110625905, 110606366; acetylserotonin O-methyltransferase, plant: 110604807, 110629358, 110608042, 110627091, 110625911, 110603866, 110613162, 110603486.

Further reactions
5-Hydroxy-L-tryptophan => Serotonin. 5-Hydroxy-L-tryptophan <=> Serotonin + CO2 (R02701, EC 4.1.1.28). Catalysed by aromatic-L-amino-acid/L-tryptophan decarboxylase: 110628599, 110627254.
3-Hydroxyanthranilate => Cinnavalininate. 2 3-Hydroxyanthranilate + 4 Oxygen <=> Cinnavalininate + 2 Superoxide + 2 Hydrogen peroxide + 2 H+ (R02670, EC 1.11.1.6). Catalysed by catalase: 110607542, 110606601, 110606602, 110621051, 110615231, 110615233.
Indole-3-acetate => 2-Oxoindole-3-acetate. Indole-3-acetate + 2-Oxoglutarate + Oxygen <=> 2-Oxoindole-3-acetate + Succinate + CO2 (R12501, EC 1.14.11.-). Catalysed by 2-oxoglutarate-dependent dioxygenase: 110611303.
Indole-3-acetaldehyde => Indole-3-acetate. Indole-3-acetaldehyde + NAD+ + H2O <=> Indole-3-acetate + NADH + H+ (R02678, EC 1.2.1.3). Catalysed by aldehyde dehydrogenase (NAD+): 110599857, 110628642, 110630855, 110617055, 110607120, 110605062, 110606159, 110606016, 110630203; aldehyde dehydrogenase family 7 member A1: 110613709, 110626659, 110626662.
Indolepyruvate => Indole-3-acetate. Indolepyruvate + NADPH + H+ + Oxygen <=> Indole-3-acetate + NADP+ + H2O + CO2 (R10181, EC 1.14.13.168). Catalysed by indole-3-pyruvate monooxygenase: 110629615, 110608837, 110604143, 110607468, 110628745, 110611665, 110603417, 110619578, 110603477, 110606177, 110620746, 110604954, 110602452, 110608051, 110612253, 122723374.
Indolepyruvate => L-Tryptophan. L-Methionine + Indolepyruvate <=> 4-Methylthio-2-oxobutanoic acid + L-Tryptophan (R12055, EC 2.6.1.-). Catalysed by aromatic aminotransferase: 110613010, 110626396.
(Indol-3-yl)acetamide => Indole-3-acetate. (Indol-3-yl)acetamide + H2O <=> Indole-3-acetate + Ammonia (R03096, EC 3.5.1.4). Catalysed by amidase: 110612608, 110607593, 110612932, 110623157, 110626274, 110608083.
Indolylmethylthiohydroximate => Indolylmethyl-desulfoglucosinolate. Indolylmethylthiohydroximate + UDP-glucose <=> Indolylmethyl-desulfoglucosinolate + UDP (R08164, EC 2.4.1.195). Catalysed by N-hydroxythioamide S-beta-glucosyltransferase: 110627858, 110617217, 110614697.
L-Tryptophan => Indolepyruvate. L-Tryptophan + Pyruvate <=> Indolepyruvate + L-Alanine (R10180, EC 2.6.1.99). Catalysed by L-tryptophan---pyruvate aminotransferase: 110631077, 110627445.
2-Oxoadipate => Glutaryl-CoA. 2-Oxoadipate + CoA + NAD+ <=> Glutaryl-CoA + CO2 + NADH + H+ (R01933, EC 1.2.1.-). Catalysed by dihydrolipoyl dehydrogenase: 110611729, 110602122, 110612238; 2-oxoglutarate dehydrogenase E2 component (dihydrolipoamide succinyltransferase): 110611630, 110602201, 110607904.
Crotonoyl-CoA => (S)-3-Hydroxybutanoyl-CoA. (S)-3-Hydroxybutanoyl-CoA <=> Crotonoyl-CoA + H2O (R03026, EC 4.2.1.17). Catalysed by enoyl-CoA hydratase: 110624090.
Acetoacetyl-CoA => Acetyl-CoA. 2 Acetyl-CoA <=> CoA + Acetoacetyl-CoA (R00238, EC 2.3.1.9). Catalysed by acetyl-CoA C-acetyltransferase: 110630588, 110620415, 110627475.
5-Hydroxykynurenine => 5-Hydroxykynurenamine. 5-Hydroxykynurenamine + CO2 <=> 5-Hydroxykynurenine (R04909, EC 4.1.1.28). Catalysed by aromatic-L-amino-acid/L-tryptophan decarboxylase: 110628599, 110627254.
5-Hydroxyindoleacetaldehyde => 5-Hydroxyindoleacetate. 5-Hydroxyindoleacetaldehyde + NAD+ + H2O <=> 5-Hydroxyindoleacetate + H+ + NADH (R04903, EC 1.2.1.3). Catalysed by aldehyde dehydrogenase (NAD+): 110599857, 110628642, 110630855, 110617055, 110607120, 110605062, 110606159, 110606016, 110630203; aldehyde dehydrogenase family 7 member A1: 110613709, 110626659, 110626662.

Modules complete in this genome
Melatonin biosynthesis, plants, tryptophan => serotonin => melatonin (M00936)
